# Phvul.005G079400 targets

Organism: Phaseolus vulgaris
Source: PlantRegMap
Method: promoter motif matches that lie in conserved elements or pass the FunTFBS conservation filter

Targets with a functional binding site (FunTFBS) (107):
Phvul.001G007500, Phvul.001G027300, Phvul.001G055900, Phvul.001G101500, Phvul.001G107500, Phvul.001G129300, Phvul.001G148400, Phvul.001G163900, Phvul.001G184600, Phvul.001G190800, Phvul.001G205500, Phvul.001G215300, Phvul.001G216800, Phvul.001G229900, Phvul.001G268300, Phvul.002G001200, Phvul.002G001300, Phvul.002G007500, Phvul.002G041700, Phvul.002G051000, Phvul.002G099600, Phvul.002G128900, Phvul.002G138100, Phvul.002G157600, Phvul.002G183300,
Phvul.002G211000, Phvul.002G247000, Phvul.002G256900, Phvul.002G319500, Phvul.003G041100, Phvul.003G061200, Phvul.003G064900, Phvul.003G070600, Phvul.003G118400, Phvul.003G156700, Phvul.003G158100, Phvul.003G176400, Phvul.003G192100, Phvul.003G202900, Phvul.003G233300, Phvul.004G011700, Phvul.004G014700, Phvul.004G069600, Phvul.004G136000, Phvul.004G173600, Phvul.005G044200, Phvul.005G057600, Phvul.005G080600, Phvul.005G118400, Phvul.005G125200,
Phvul.005G147500, Phvul.005G155500, Phvul.005G167900, Phvul.005G174800, Phvul.006G031700, Phvul.006G067700, Phvul.006G073600, Phvul.006G102100, Phvul.006G102900, Phvul.006G109700, Phvul.006G130800, Phvul.006G198800, Phvul.006G206900, Phvul.007G140500, Phvul.007G157900, Phvul.007G169300, Phvul.007G193400, Phvul.007G197500, Phvul.007G236800, Phvul.008G014500, Phvul.008G028900, Phvul.008G147400, Phvul.008G170800, Phvul.008G230200, Phvul.008G231200,
Phvul.008G235400, Phvul.008G236500, Phvul.008G283100, Phvul.009G013600, Phvul.009G040000, Phvul.009G086900, Phvul.009G097600, Phvul.009G106100, Phvul.009G115100, Phvul.009G121500, Phvul.009G152800, Phvul.009G152900, Phvul.009G171400, Phvul.009G246000, Phvul.010G046500, Phvul.010G050700, Phvul.010G075000, Phvul.010G104800, Phvul.010G108800, Phvul.010G119300, Phvul.010G124700, Phvul.010G125300, Phvul.010G135500, Phvul.010G151400, Phvul.011G035900,
Phvul.011G041100, Phvul.011G059800, Phvul.011G071600, Phvul.011G109600, Phvul.011G134500, Phvul.011G138900, Phvul.L005700

Targets with a motif in a conserved element (219):
Phvul.008G032900, Phvul.009G033800, Phvul.003G252000, Phvul.003G212900, Phvul.002G285600, Phvul.009G168000, Phvul.003G283600, Phvul.002G146000, Phvul.011G176800, Phvul.002G045600, Phvul.011G049900, Phvul.009G085100, Phvul.004G158800, Phvul.004G160300, Phvul.003G053700, Phvul.002G209600, Phvul.009G122200, Phvul.001G131000, Phvul.006G065900, Phvul.005G141100, Phvul.005G082300, Phvul.007G247600, Phvul.011G006000, Phvul.011G211600, Phvul.007G005200,
Phvul.006G038600, Phvul.009G022700, Phvul.007G158700, Phvul.011G048300, Phvul.001G140200, Phvul.011G024300, Phvul.007G227300, Phvul.007G208800, Phvul.003G222200, Phvul.010G092100, Phvul.011G067200, Phvul.010G137500, Phvul.007G198300, Phvul.006G198200, Phvul.006G001600, Phvul.007G185000, Phvul.002G110800, Phvul.002G119900, Phvul.007G159500, Phvul.002G283800, Phvul.005G128600, Phvul.006G188900, Phvul.009G094000, Phvul.001G221100, Phvul.009G016900,
Phvul.001G142900, Phvul.002G189400, Phvul.002G146900, Phvul.001G227500, Phvul.002G276900, Phvul.004G085900, Phvul.001G176300, Phvul.001G160200, Phvul.003G254700, Phvul.002G085500, Phvul.011G043900, Phvul.008G067800, Phvul.002G247200, Phvul.005G182900, Phvul.008G249100, Phvul.001G155900, Phvul.005G027100, Phvul.007G172300, Phvul.004G106000, Phvul.009G173300, Phvul.011G035100, Phvul.007G072400, Phvul.003G078500, Phvul.007G178200, Phvul.008G240700,
Phvul.002G059800, Phvul.011G070400, Phvul.003G209000, Phvul.004G132600, Phvul.007G020400, Phvul.006G152900, Phvul.007G065100, Phvul.004G070000, Phvul.011G209100, Phvul.009G081100, Phvul.011G127700, Phvul.007G222500, Phvul.002G006300, Phvul.003G268200, Phvul.010G149700, Phvul.001G172100, Phvul.004G092800, Phvul.009G194900, Phvul.004G046600, Phvul.009G225000, Phvul.001G177400, Phvul.001G169700, Phvul.002G260100, Phvul.009G060200, Phvul.007G159600,
Phvul.001G264400, Phvul.008G130800, Phvul.009G128200, Phvul.009G113400, Phvul.008G155300, Phvul.009G252500, Phvul.006G100300, Phvul.001G105500, Phvul.003G114100, Phvul.007G041300, Phvul.010G112100, Phvul.007G012000, Phvul.005G134100, Phvul.005G051600, Phvul.003G280900, Phvul.003G265700, Phvul.002G123100, Phvul.002G293400, Phvul.007G069800, Phvul.004G012300, Phvul.003G209600, Phvul.005G091400, Phvul.008G019100, Phvul.003G289600, Phvul.007G038900,
Phvul.003G268300, Phvul.002G307400, Phvul.003G088300, Phvul.006G200400, Phvul.003G030900, Phvul.003G048200, Phvul.009G136400, Phvul.011G096000, Phvul.009G126800, Phvul.006G163000, Phvul.001G058000, Phvul.005G029800, Phvul.006G103000, Phvul.001G151400, Phvul.008G080400, Phvul.001G242200, Phvul.003G207600, Phvul.005G117600, Phvul.009G010200, Phvul.008G041200, Phvul.011G188600, Phvul.002G094100, Phvul.009G133200, Phvul.011G127500, Phvul.003G028500,
Phvul.007G151100, Phvul.011G209500, Phvul.009G225500, Phvul.010G158200, Phvul.007G082900, Phvul.009G020200, Phvul.002G021800, Phvul.002G226100, Phvul.009G123000, Phvul.003G236400, Phvul.008G027900, Phvul.002G122700, Phvul.001G094900, Phvul.009G055300, Phvul.001G113200, Phvul.008G248800, Phvul.009G013400, Phvul.008G223100, Phvul.001G211300, Phvul.008G168100, Phvul.006G188300, Phvul.007G210600, Phvul.002G306600, Phvul.006G167400, Phvul.011G034000,
Phvul.007G176100, Phvul.009G050400, Phvul.008G220400, Phvul.008G166500, Phvul.002G083800, Phvul.007G060900, Phvul.001G258300, Phvul.007G195100, Phvul.011G071300, Phvul.011G140800, Phvul.002G170500, Phvul.006G073100, Phvul.005G068500, Phvul.009G140600, Phvul.002G125100, Phvul.009G189100, Phvul.002G290900, Phvul.007G066500, Phvul.011G059900, Phvul.009G181100, Phvul.008G210800, Phvul.007G027500, Phvul.005G061400, Phvul.007G106200, Phvul.009G200900,
Phvul.003G182600, Phvul.001G228000, Phvul.008G144200, Phvul.011G065500, Phvul.007G100500, Phvul.008G223700, Phvul.001G022200, Phvul.001G150800, Phvul.004G173100, Phvul.007G148800, Phvul.003G231000, Phvul.003G048600, Phvul.003G188800, Phvul.003G192400, Phvul.007G100900, Phvul.008G007600, Phvul.003G242100, Phvul.002G136600, Phvul.008G165800
